AGORA2 Serratia fonticola RB 25: Starch and sucrose metabolism
Organism: Serratia fonticola RB 25
18 reactions and 16 genes.

reaction | equation | compartment | EC | gene rule | PMID
AMALT1: Amylomaltase (maltotriose) | Maltose + maltotriose => D-glucose + Maltotetraose | cytosol | 2.4.1.25 | g.214943.CDS.2130 | -
MADGBG: beta-glucosidase (methyl-alpha-D-glucoside) | H2O + alpha-Methyl-D-glucoside <=> D-glucose + methanol | cytosol | 3.2.1.21 | g.214943.CDS.4603 or g.214943.CDS.1885 or g.214943.CDS.4707 | -
MBDGBG: beta-glucosidase | H2O + beta-Methylglucoside <=> D-glucose + methanol | cytosol | 3.2.1.21 | g.214943.CDS.4707 or g.214943.CDS.1885 or g.214943.CDS.4603 | -
AMALT2: Amylomaltase (maltotetraose) | Maltose + Maltotetraose => D-glucose + maltopentaose | cytosol | 2.4.1.25 | g.214943.CDS.2130 | -
AMALT3: Amylomaltase (maltopentaose) | Maltose + maltopentaose => D-glucose + Maltohexaose | cytosol | 2.4.1.25 | g.214943.CDS.2130 | -
AMALT4: Amylomaltase (maltohexaose) | Maltose + Maltohexaose => D-glucose + maltoheptaose | cytosol | 2.4.1.25 | g.214943.CDS.2130 | -
MLTP3: Maltodextrin phosphorylase (maltoheptaose) | maltoheptaose + phosphate <=> D-Glucose 1-phosphate + Maltohexaose | cytosol | 2.4.1.1 | g.214943.CDS.2029 | -
G16BPS: 3 phospho D glyceroyl phosphate alpha D glucose 1 phosphate 6 phosphotransferase | 3-Phospho-D-glyceroyl phosphate + D-Glucose 1-phosphate <=> 3-Phospho-D-glycerate + Alpha-D-Glucose 1,6-bisphosphate | cytosol | - | g.214943.CDS.2073 | -
MLTP1: Maltodextrin phosphorylase (maltopentaose) | maltopentaose + phosphate <=> D-Glucose 1-phosphate + Maltotetraose | cytosol | 2.4.1.1 | g.214943.CDS.2029 | -
MLTP2: Maltodextrin phosphorylase (maltohexaose) | Maltohexaose + phosphate <=> D-Glucose 1-phosphate + maltopentaose | cytosol | 2.4.1.1 | g.214943.CDS.2029 | -
BGLA: 1,4-beta-D-Glucan glucohydrolase | cellobiose + H2O => 2 D-glucose | cytosol | 3.2.1.21 | g.214943.CDS.4707 or g.214943.CDS.1885 or g.214943.CDS.4603 | -
CELLBK: beta-glucoside kinase, cellobiose kinase | ATP + cellobiose => 6-Phospho-beta-D-glucosyl-(1,4)-D-glucose + ADP + H+ | cytosol | - | g.214943.CDS.4160 | -
GLCS1: glycogen synthase (ADPGlc) | ADP alpha-D-glucoside(2-) => ADP + Glycogen + H+ | cytosol | 2.4.1.21 | g.214943.CDS.2535 | -
GLCP: glycogen phosphorylase | Glycogen + phosphate => D-Glucose 1-phosphate | cytosol | - | g.214943.CDS.2029 or (g.214943.CDS.2904 or g.214943.CDS.715) | -
MALT: Alpha-Glucosidase | H2O + Maltose => 2 D-glucose | cytosol | 3.2.1.20 | (g.214943.CDS.1142 or g.214943.CDS.783) or g.214943.CDS.3224 | -
MALT6PH: maltose-6-phosphate hydrolase | H2O + Maltose 6-phosphate => D-Glucose 6-phosphate + D-glucose | cytosol | 3.2.1.122 | g.214943.CDS.58 | -
TRE6PH: trehalose-6-phosphate hydrolase | H2O + alpha,alpha-Trehalose 6-phosphate => D-Glucose 6-phosphate + D-glucose | cytosol | 3.2.1.93 | g.214943.CDS.3599 | -
UDPGP: UDPglucose Pyrophosphohydrolase | H2O + UDPglucose => D-Glucose 1-phosphate + 2 H+ + UMP | cytosol | 3.6.1.45, 3.6.1.8, 3.6.1.9 | g.214943.CDS.3343 | -

Genes: g.214943.CDS.2130, g.214943.CDS.4707, g.214943.CDS.1885, g.214943.CDS.4603, g.214943.CDS.4160, g.214943.CDS.2073, g.214943.CDS.2029, g.214943.CDS.2904, g.214943.CDS.715, g.214943.CDS.2535, g.214943.CDS.1142, g.214943.CDS.783, g.214943.CDS.3224, g.214943.CDS.58, g.214943.CDS.3599, g.214943.CDS.3343